Organism: Solanum tuberosum
Source: MapMan bin assignment (PLAZA 5.0)

Genes assigned to this bin (5):
- LOC102582026 (zinc finger CCCH domain-containing protein 19-like)
- LOC102593466 (uncharacterized LOC102593466)
- LOC102593782 (protein TRI1-like)
- LOC102600426 (upstream activation factor subunit UAF30-like)
- LOC107063144 (protein TRI1-like)

MapMan bin: Chromatin organisation > organelle machinery > SWI-B chromatin-remodeling complexes > component SWIB
Identifier: 12.6.1.1
Parent bin: Chromatin organisation > organelle machinery > SWI-B chromatin-remodeling complexes
